DTDP-L-rhamnose biosynthesis in Fibrella aestuarina BUZ 2

Class: Carbohydrate biosynthesis. Proteins placed by automatic annotation (unreviewed entries).

Member: dTDP-4-dehydrorhamnose 3,5-epimerase (EC 5.1.3.13). Genes: FAES_5163 (I0KGA9), rfbD3 (FAES_5467, I0KH63)
  dTDP-4-dehydro-6-deoxy-alpha-D-glucose = dTDP-4-dehydro-beta-L-rhamnose [RHEA:16969]
Member: dTDP-4-dehydrorhamnose reductase (EC 1.1.1.133). Genes: FAES_1352 (I0K5F9)
  dTDP-beta-L-rhamnose + NADP(+) = dTDP-4-dehydro-beta-L-rhamnose + NADPH + H(+) [RHEA:21796]
